Organism: Roseivivax jejudonensis. Proteins placed by automatic annotation (unreviewed entries).

Member: molybdopterin synthase (EC 2.8.1.12). Genes: moaE (ROJ8625_00809, A0A1X6YHD2)
  2 [molybdopterin-synthase sulfur-carrier protein]-C-terminal-Gly-aminoethanethioate + cyclic pyranopterin phosphate + H2O = molybdopterin + 2 [molybdopterin-synthase sulfur-carrier protein]-C-terminal Gly-Gly + 2 H(+) [RHEA:26333]
Member: molybdopterin molybdotransferase (EC 2.10.1.1). Genes: moeA_1 (ROJ8625_01126, A0A1X6YPY1), moeA_2 (ROJ8625_02694, A0A1X6ZJ76)
  adenylyl-molybdopterin + molybdate = Mo-molybdopterin + AMP + H(+) [RHEA:35047]
Member: GTP 3',8-cyclase (EC 4.1.99.22). Genes: moaA (ROJ8625_02115, A0A1X6Z9P3)
  GTP + AH2 + S-adenosyl-L-methionine = (8S)-3',8-cyclo-7,8-dihydroguanosine 5'-triphosphate + 5'-deoxyadenosine + L-methionine + A + H(+) [RHEA:49576]
Member: cyclic pyranopterin monophosphate synthase (EC 4.6.1.17). Genes: moaC (ROJ8625_01125, A0A1X6YPW5)
  (8S)-3',8-cyclo-7,8-dihydroguanosine 5'-triphosphate = cyclic pyranopterin phosphate + diphosphate [RHEA:49580]
Other members. Genes: ROJ8625_01952 (A0A1X6Z5M6), moaB (ROJ8625_02315, A0A1X6ZC68)

Pathway: molybdopterin biosynthesis (cofactor biosynthesis) in Roseivivax jejudonensis.
